One subsystem of EMBL GEMs Nitrosococcus watsonii C 113, a genome-scale metabolic model of Nitrosococcus watsonii C 113: 5 reactions and 10 genes.
The model file names no subsystems; reactions are grouped by the subsystem or pathway that their identifiers have in BiGG, VMH, KEGG or MetaCyc, so a group may be only a fragment of its pathway.

1. Alanine racemase, EC 5.1.1.1
   L-Alanine <-> D-Alanine  (cytosol)
   Genes: WP_013221703.1

2. L-alanine transaminase, EC 2.6.1.2
   2-Oxoglutarate + L-Alanine <-> L-Glutamate + Pyruvate  (cytosol)
   Genes: WP_013219740.1 or WP_013219807.1

3. Aspartate transaminase, EC 2.6.1.1
   2-Oxoglutarate + L-Aspartate <-> L-Glutamate + Oxaloacetate  (cytosol)
   Genes: WP_013219807.1 or WP_013219816.1 or WP_013220229.1 or WP_013220822.1

4. Asparagine synthase (glutamine-hydrolysing), EC 6.3.5.4
   L-Aspartate + ATP + L-Glutamine + H2O -> AMP + L-Asparagine + L-Glutamate + H+ + Diphosphate  (cytosol)
   Genes: WP_013219717.1 or WP_013220728.1 or WP_013221231.1

5. L-aspartate oxidase, EC 1.4.3.2
   L-Aspartate + H2O + O2 -> Hydrogen peroxide + Ammonium + Oxaloacetate  (cytosol)
   Genes: WP_013219728.1

Subsystem: Alanine and Aspartate Metabolism